FAD biosynthesis in Ewingella americana

Class: Cofactor biosynthesis. Proteins placed by automatic annotation (unreviewed entries).

Sub-pathway: FAD from FMN
Step 1 of 1: FAD synthase (EC 2.7.7.2); riboflavin kinase (EC 2.7.1.26). Genes: EAH77_11415 (A0A502GJR0)
  FMN + ATP + H(+) = FAD + diphosphate [RHEA:17237]
  riboflavin + ATP = FMN + ADP + H(+) [RHEA:14357]
